Fatty acid synthesis in Bradyrhizobium japonicum WSM2793 (part 2 of 2)
Subsystem of AGORA2 Bradyrhizobium japonicum WSM2793, a genome-scale metabolic model of Bradyrhizobium japonicum WSM2793, version 2.01. It holds 157 reactions and 97 genes.

- (R)-3-hydroxybutanoyl-CoA(4-) ⇌ crotonoyl-CoA(4-) + H2O in the cytosol. 3-hydroxyacyl-CoA ((R)-3-hydroxybutanoyl-CoA) (EC 4.2.1.55), encoded by A3AS_RS0125900 or A3AS_RS0132660.
- (S)-3-hydroxybutanoyl-CoA(4-) ⇌ crotonoyl-CoA(4-) + H2O in the cytosol. 3-hydroxyacyl-CoA dehydratase (3-hydroxybutanoyl-CoA) (EC 4.2.1.17), encoded by A3AS_RS0140175 or A3AS_RS0129895 or A3AS_RS0130090 or A3AS_RS0102485 or A3AS_RS0137860 or A3AS_RS44470 or A3AS_RS0100525 or A3AS_RS0104710 or A3AS_RS0100495 or A3AS_RS0100480 or A3AS_RS0130950 or A3AS_RS0131230 or A3AS_RS0137790 or A3AS_RS0113475 or A3AS_RS0119620 or A3AS_RS0115550 or A3AS_RS0137685 or A3AS_RS0104845 or A3AS_RS0137590 or A3AS_RS0104830 or A3AS_RS0119450 or A3AS_RS0117230 or A3AS_RS0105845 or A3AS_RS0105860 or A3AS_RS0119640 or A3AS_RS0138775 or A3AS_RS0123940 or A3AS_RS0113145 or A3AS_RS0137830 or A3AS_RS0141220 or A3AS_RS0118010.
- 2-methylcrotonoyl-CoA(4-) + H2O ⇌ (2S,3S)-3-hydroxy-2-methylbutanoyl-CoA(4-) in the cytosol. 2-Methylprop-2-enoyl-CoA (2-Methylbut-2-enoyl-CoA) (EC 4.2.1.17), encoded by (A3AS_RS44470 or A3AS_RS0137860 or A3AS_RS0102485 or A3AS_RS0130090 or A3AS_RS0129895 or A3AS_RS0140175 or A3AS_RS0131230 or A3AS_RS0130950 or A3AS_RS0100480 or A3AS_RS0104710 or A3AS_RS0100495 or A3AS_RS0100525 or A3AS_RS0119450 or A3AS_RS0137590 or A3AS_RS0117230 or A3AS_RS0104830 or A3AS_RS0137685 or A3AS_RS0104845 or A3AS_RS0115550 or A3AS_RS0113475 or A3AS_RS0119620 or A3AS_RS0137790 or A3AS_RS0118010 or A3AS_RS0141220 or A3AS_RS0137830 or A3AS_RS0113145 or A3AS_RS0138775 or A3AS_RS0123940 or A3AS_RS0105860 or A3AS_RS0119640 or A3AS_RS0105845) or A3AS_RS0104295.
- (2S,3S)-3-hydroxy-2-methylbutanoyl-CoA(4-) + NAD+ ⇌ 2-methylacetoacetyl-CoA(4-) + H+ + NADH in the cytosol. 3-hydroxyacyl-CoA dehydrogenase (2-Methylacetoacetyl-CoA) (EC 1.1.1.35), encoded by A3AS_RS0104295 and (A3AS_RS0104295 or A3AS_RS0117230 or A3AS_RS0141220 or A3AS_RS0103920 or A3AS_RS0121725).
- ATP + CoA + tetradecanoate (n-C14:0) → AMP + Diphosphate + Tetradecanoyl-CoA (n-C14:0CoA) in the cytosol. Fatty-Acid- Coenzyme A Ligase (Tetradecanoate) (EC 6.2.1.3), encoded by A3AS_RS0100505 or A3AS_RS0100520 or A3AS_RS0122305 or A3AS_RS0130810 or A3AS_RS0106505 or A3AS_RS0107410 or A3AS_RS0101795 or A3AS_RS0102705 or A3AS_RS0117225 or A3AS_RS0115540 or A3AS_RS0120495 or A3AS_RS0106575 or A3AS_RS0104785 or A3AS_RS0137730 or A3AS_RS0110810 or A3AS_RS0106855 or A3AS_RS0103430 or A3AS_RS0103815 or A3AS_RS0105840 or A3AS_RS0130705 or A3AS_RS0131115 or A3AS_RS0137815 or A3AS_RS0103530 or A3AS_RS0136355 or A3AS_RS0130645 or A3AS_RS0117795 or A3AS_RS0112400 or A3AS_RS0137850 or A3AS_RS0105355 or A3AS_RS0109840.
- ATP + CoA + Hexadecanoate (n-C16:0) → AMP + Palmitoyl-CoA (n-C16:0CoA) + Diphosphate in the cytosol. C160 Fatty Acid Activation (EC 6.2.1.3), encoded by A3AS_RS0120495 or A3AS_RS0106575 or A3AS_RS0115540 or A3AS_RS0117225 or A3AS_RS0102705 or A3AS_RS0137730 or A3AS_RS0106855 or A3AS_RS0110810 or A3AS_RS0104785 or A3AS_RS0101795 or A3AS_RS0130810 or A3AS_RS0107410 or A3AS_RS0106505 or A3AS_RS0100520 or A3AS_RS0100505 or A3AS_RS0122305 or A3AS_RS0105355 or A3AS_RS0109840 or A3AS_RS0137850 or A3AS_RS0112400 or A3AS_RS0137815 or A3AS_RS0130645 or A3AS_RS0136355 or A3AS_RS0103530 or A3AS_RS0131115 or A3AS_RS0117795 or A3AS_RS0105840 or A3AS_RS0130705 or A3AS_RS0103430 or A3AS_RS0103815.
- ATP + CoA + Hexadecenoate (n-C16:1) ⇌ AMP + Hexadecenoyl-CoA (n-C16:1CoA) + Diphosphate in the cytosol. Fatty-Acid- Coenzyme A Ligase (Hexadecenoate), encoded by A3AS_RS0122305 or A3AS_RS0100505 or A3AS_RS0100520 or A3AS_RS0106505 or A3AS_RS0107410 or A3AS_RS0130810 or A3AS_RS0101795 or A3AS_RS0104785 or A3AS_RS0110810 or A3AS_RS0137730 or A3AS_RS0106855 or A3AS_RS0117225 or A3AS_RS0115540 or A3AS_RS0102705 or A3AS_RS0120495 or A3AS_RS0106575 or A3AS_RS0103430 or A3AS_RS0103815 or A3AS_RS0130705 or A3AS_RS0105840 or A3AS_RS0117795 or A3AS_RS0131115 or A3AS_RS0137815 or A3AS_RS0136355 or A3AS_RS0103530 or A3AS_RS0130645 or A3AS_RS0137850 or A3AS_RS0112400 or A3AS_RS0109840 or A3AS_RS0105355.
- ATP + CoA + octadecanoate (n-C18:0) → AMP + Diphosphate + Stearoyl-CoA (n-C18:0CoA) in the cytosol. C180 Fatty Acid Activation (EC 6.2.1.3), encoded by A3AS_RS0137850 or A3AS_RS0112400 or A3AS_RS0105355 or A3AS_RS0109840 or A3AS_RS0103815 or A3AS_RS0103430 or A3AS_RS0105840 or A3AS_RS0130705 or A3AS_RS0131115 or A3AS_RS0137815 or A3AS_RS0103530 or A3AS_RS0136355 or A3AS_RS0130645 or A3AS_RS0117795 or A3AS_RS0101795 or A3AS_RS0117225 or A3AS_RS0115540 or A3AS_RS0102705 or A3AS_RS0106575 or A3AS_RS0120495 or A3AS_RS0104785 or A3AS_RS0137730 or A3AS_RS0110810 or A3AS_RS0106855 or A3AS_RS0100520 or A3AS_RS0100505 or A3AS_RS0122305 or A3AS_RS0130810 or A3AS_RS0106505 or A3AS_RS0107410.
- ATP + CoA + octadecenoate (n-C18:1) → AMP + Octadecenoyl-CoA (n-C18:1CoA) + Diphosphate in the cytosol. C181 Fatty Acid Activation (EC 6.2.1.3), encoded by A3AS_RS0106505 or A3AS_RS0107410 or A3AS_RS0130810 or A3AS_RS0122305 or A3AS_RS0100505 or A3AS_RS0100520 or A3AS_RS0104785 or A3AS_RS0106855 or A3AS_RS0137730 or A3AS_RS0110810 or A3AS_RS0117225 or A3AS_RS0102705 or A3AS_RS0115540 or A3AS_RS0120495 or A3AS_RS0106575 or A3AS_RS0101795 or A3AS_RS0117795 or A3AS_RS0131115 or A3AS_RS0136355 or A3AS_RS0137815 or A3AS_RS0130645 or A3AS_RS0103530 or A3AS_RS0103815 or A3AS_RS0103430 or A3AS_RS0105840 or A3AS_RS0130705 or A3AS_RS0109840 or A3AS_RS0105355 or A3AS_RS0112400 or A3AS_RS0137850.
- ATP + CoA + Fatty acid (Anteiso-C15:0) ⇌ fa4coa,Anteiso-C15:0 CoA Anteisopentadecanoyl-CoA + AMP + Diphosphate in the cytosol. fatty-acid--CoA ligase (ANTEISO15) (EC 6.2.1.3), encoded by A3AS_RS0117795 or A3AS_RS0131115 or A3AS_RS0137815 or A3AS_RS0136355 or A3AS_RS0130645 or A3AS_RS0103530 or A3AS_RS0103815 or A3AS_RS0103430 or A3AS_RS0130705 or A3AS_RS0105840 or A3AS_RS0109840 or A3AS_RS0105355 or A3AS_RS0112400 or A3AS_RS0137850 or A3AS_RS0106505 or A3AS_RS0107410 or A3AS_RS0130810 or A3AS_RS0122305 or A3AS_RS0100505 or A3AS_RS0100520 or A3AS_RS0104785 or A3AS_RS0106855 or A3AS_RS0137730 or A3AS_RS0110810 or A3AS_RS0117225 or A3AS_RS0102705 or A3AS_RS0115540 or A3AS_RS0120495 or A3AS_RS0106575 or A3AS_RS0101795.
- ATP + CoA + Fatty acid (Anteiso-C17:0) ⇌ fa12coa,Anteiso-C17:0 CoA Anteisoheptadecanoyl-CoA + AMP + Diphosphate in the cytosol. fatty-acid--CoA ligase (ANTEISO17) (EC 6.2.1.3), encoded by A3AS_RS0101795 or A3AS_RS0102705 or A3AS_RS0117225 or A3AS_RS0115540 or A3AS_RS0120495 or A3AS_RS0106575 or A3AS_RS0104785 or A3AS_RS0137730 or A3AS_RS0106855 or A3AS_RS0110810 or A3AS_RS0100505 or A3AS_RS0100520 or A3AS_RS0122305 or A3AS_RS0130810 or A3AS_RS0106505 or A3AS_RS0107410 or A3AS_RS0137850 or A3AS_RS0112400 or A3AS_RS0105355 or A3AS_RS0109840 or A3AS_RS0103815 or A3AS_RS0103430 or A3AS_RS0105840 or A3AS_RS0130705 or A3AS_RS0131115 or A3AS_RS0136355 or A3AS_RS0137815 or A3AS_RS0103530 or A3AS_RS0130645 or A3AS_RS0117795.
- ATP + CoA + Fatty acid (Iso-C14:0) ⇌ AMP + fa1coa,Iso-C14:0 CoA Isotetradecanoyl-CoA + Diphosphate in the cytosol. fatty-acid--CoA ligase (ISO14) (EC 6.2.1.3), encoded by A3AS_RS0101795 or A3AS_RS0104785 or A3AS_RS0137730 or A3AS_RS0110810 or A3AS_RS0106855 or A3AS_RS0102705 or A3AS_RS0117225 or A3AS_RS0115540 or A3AS_RS0120495 or A3AS_RS0106575 or A3AS_RS0122305 or A3AS_RS0100520 or A3AS_RS0100505 or A3AS_RS0106505 or A3AS_RS0107410 or A3AS_RS0130810 or A3AS_RS0112400 or A3AS_RS0137850 or A3AS_RS0109840 or A3AS_RS0105355 or A3AS_RS0103430 or A3AS_RS0103815 or A3AS_RS0130705 or A3AS_RS0105840 or A3AS_RS0117795 or A3AS_RS0131115 or A3AS_RS0103530 or A3AS_RS0137815 or A3AS_RS0136355 or A3AS_RS0130645.
- ATP + CoA + Fatty acid (Iso-C15:0) ⇌ AMP + fa3coa,Iso-C15:0 CoA Isopentadecanoyl-CoA + Diphosphate in the cytosol. fatty-acid--CoA ligase (ISO15) (EC 6.2.1.3), encoded by A3AS_RS0101795 or A3AS_RS0104785 or A3AS_RS0110810 or A3AS_RS0137730 or A3AS_RS0106855 or A3AS_RS0102705 or A3AS_RS0117225 or A3AS_RS0115540 or A3AS_RS0120495 or A3AS_RS0106575 or A3AS_RS0122305 or A3AS_RS0100520 or A3AS_RS0100505 or A3AS_RS0106505 or A3AS_RS0107410 or A3AS_RS0130810 or A3AS_RS0137850 or A3AS_RS0112400 or A3AS_RS0109840 or A3AS_RS0105355 or A3AS_RS0103430 or A3AS_RS0103815 or A3AS_RS0105840 or A3AS_RS0130705 or A3AS_RS0117795 or A3AS_RS0131115 or A3AS_RS0137815 or A3AS_RS0136355 or A3AS_RS0130645 or A3AS_RS0103530.
- ATP + CoA + Fatty acid (iso-C16:0) ⇌ AMP + fa6coa,Iso-C16:0 CoA Isohexadecanoyl-CoA + Diphosphate in the cytosol. fatty-acid--CoA ligase (ISO16) (EC 6.2.1.3), encoded by A3AS_RS0137850 or A3AS_RS0112400 or A3AS_RS0109840 or A3AS_RS0105355 or A3AS_RS0105840 or A3AS_RS0130705 or A3AS_RS0103815 or A3AS_RS0103430 or A3AS_RS0117795 or A3AS_RS0103530 or A3AS_RS0137815 or A3AS_RS0136355 or A3AS_RS0130645 or A3AS_RS0131115 or A3AS_RS0101795 or A3AS_RS0137730 or A3AS_RS0110810 or A3AS_RS0106855 or A3AS_RS0104785 or A3AS_RS0120495 or A3AS_RS0106575 or A3AS_RS0117225 or A3AS_RS0115540 or A3AS_RS0102705 or A3AS_RS0122305 or A3AS_RS0100505 or A3AS_RS0100520 or A3AS_RS0107410 or A3AS_RS0106505 or A3AS_RS0130810.
- ATP + CoA + Fatty acid (Iso-C17:0) ⇌ AMP + fa11coa, Iso-C17:0 CoA Isoheptadecanoyl-CoA + Diphosphate in the cytosol. fatty-acid--CoA ligase (ISO17) (EC 6.2.1.3), encoded by A3AS_RS0117795 or A3AS_RS0131115 or A3AS_RS0130645 or A3AS_RS0137815 or A3AS_RS0136355 or A3AS_RS0103530 or A3AS_RS0103815 or A3AS_RS0103430 or A3AS_RS0105840 or A3AS_RS0130705 or A3AS_RS0109840 or A3AS_RS0105355 or A3AS_RS0137850 or A3AS_RS0112400 or A3AS_RS0106505 or A3AS_RS0107410 or A3AS_RS0130810 or A3AS_RS0122305 or A3AS_RS0100520 or A3AS_RS0100505 or A3AS_RS0104785 or A3AS_RS0110810 or A3AS_RS0137730 or A3AS_RS0106855 or A3AS_RS0117225 or A3AS_RS0115540 or A3AS_RS0102705 or A3AS_RS0106575 or A3AS_RS0120495 or A3AS_RS0101795.
- Acetoacetyl-CoA + H+ + NADH ⇌ (S)-3-hydroxybutanoyl-CoA(4-) + NAD+ in the cytosol. 3-hydroxyacyl-CoA dehydrogenase (acetoacetyl-CoA) (EC 1.1.1.35), encoded by (A3AS_RS0121725 or A3AS_RS0141220 or A3AS_RS0103920 or A3AS_RS0117230 or A3AS_RS0104295) and A3AS_RS0104295.
- 3-Oxohexanoyl-CoA + H+ + NADH ⇌ (S)-3-Hydroxyhexanoyl-CoA + NAD+ in the cytosol. 3-hydroxyacyl-CoA dehydrogenase (3-oxohexanoyl-CoA) (EC 1.1.1.35), encoded by (A3AS_RS0117230 or A3AS_RS0103920 or A3AS_RS0141220 or A3AS_RS0104295 or A3AS_RS0121725) and A3AS_RS0104295.
- 3-Oxooctanoyl-CoA + H+ + NADH ⇌ (S)-3-Hydroxyoctanoyl-CoA + NAD+ in the cytosol. 3-hydroxyacyl-CoA dehydrogenase (3-oxooctanoyl-CoA) (EC 1.1.1.35), encoded by A3AS_RS0104295 and (A3AS_RS0121725 or A3AS_RS0103920 or A3AS_RS0141220 or A3AS_RS0117230 or A3AS_RS0104295).
- (S)-3-Hydroxyoctanoyl-CoA ⇌ H2O + trans-Oct-2-enoyl-CoA in the cytosol. 3-hydroxyacyl-CoA dehydratase (3-hydroxyoctanoyl-CoA) (EC 4.2.1.17), encoded by A3AS_RS0130950 or A3AS_RS0100480 or A3AS_RS0131230 or A3AS_RS0100495 or A3AS_RS0104710 or A3AS_RS0100525 or A3AS_RS44470 or A3AS_RS0137860 or A3AS_RS0102485 or A3AS_RS0129895 or A3AS_RS0140175 or A3AS_RS0130090 or A3AS_RS0137830 or A3AS_RS0113145 or A3AS_RS0118010 or A3AS_RS0141220 or A3AS_RS0119640 or A3AS_RS0105860 or A3AS_RS0105845 or A3AS_RS0138775 or A3AS_RS0123940 or A3AS_RS0115550 or A3AS_RS0104830 or A3AS_RS0137590 or A3AS_RS0119450 or A3AS_RS0117230 or A3AS_RS0137685 or A3AS_RS0104845 or A3AS_RS0137790 or A3AS_RS0119620 or A3AS_RS0113475.
- H+ + NADH + trans-Oct-2-enoyl-CoA → NAD+ + Octanoyl-CoA (n-C8:0CoA) in the cytosol. acyl-CoA dehydrogenase (octanoyl-CoA), reversed (EC 1.3.8.7, 1.3.8.8), encoded by A3AS_RS0103495 or A3AS_RS0103490 or A3AS_RS0122710.
- 3-Oxodecanoyl-CoA + H+ + NADH ⇌ (S)-3-Hydroxydecanoyl-CoA + NAD+ in the cytosol. 3-hydroxyacyl-CoA dehydrogenase (3-oxodecanoyl-CoA) (EC 1.1.1.35), encoded by (A3AS_RS0121725 or A3AS_RS0104295 or A3AS_RS0117230 or A3AS_RS0103920 or A3AS_RS0141220) and A3AS_RS0104295.
- (S)-3-Hydroxydecanoyl-CoA ⇌ trans-Dec-2-enoyl-CoA + H2O in the cytosol. 3-hydroxyacyl-CoA dehydratase (3-hydroxydecanoyl-CoA) (EC 4.2.1.17), encoded by A3AS_RS0105845 or A3AS_RS0119640 or A3AS_RS0105860 or A3AS_RS0138775 or A3AS_RS0123940 or A3AS_RS0113145 or A3AS_RS0137830 or A3AS_RS0141220 or A3AS_RS0118010 or A3AS_RS0137790 or A3AS_RS0113475 or A3AS_RS0119620 or A3AS_RS0115550 or A3AS_RS0137685 or A3AS_RS0104845 or A3AS_RS0137590 or A3AS_RS0119450 or A3AS_RS0117230 or A3AS_RS0104830 or A3AS_RS0100525 or A3AS_RS0104710 or A3AS_RS0100495 or A3AS_RS0100480 or A3AS_RS0130950 or A3AS_RS0131230 or A3AS_RS0140175 or A3AS_RS0129895 or A3AS_RS0130090 or A3AS_RS0102485 or A3AS_RS0137860 or A3AS_RS44470.
- trans-Dec-2-enoyl-CoA + H+ + NADH → Decanoyl-CoA (n-C10:0CoA) + NAD+ in the cytosol. acyl-CoA dehydrogenase (decanoyl-CoA), reversed (EC 1.3.8.7, 1.3.8.8), encoded by A3AS_RS0103490 or A3AS_RS0103495 or A3AS_RS0122710.
- 3-Oxododecanoyl-CoA + H+ + NADH ⇌ (S)-3-Hydroxydodecanoyl-CoA + NAD+ in the cytosol. 3-hydroxyacyl-CoA dehydrogenase (3-oxododecanoyl-CoA) (EC 1.1.1.35), encoded by (A3AS_RS0117230 or A3AS_RS0103920 or A3AS_RS0141220 or A3AS_RS0104295 or A3AS_RS0121725) and A3AS_RS0104295.
- (S)-3-Hydroxydodecanoyl-CoA ⇌ trans-Dodec-2-enoyl-CoA + H2O in the cytosol. 3-hydroxyacyl-CoA dehydratase (3-hydroxydodecanoyl-CoA) (EC 4.2.1.17), encoded by A3AS_RS0105845 or A3AS_RS0105860 or A3AS_RS0119640 or A3AS_RS0123940 or A3AS_RS0138775 or A3AS_RS0113145 or A3AS_RS0137830 or A3AS_RS0141220 or A3AS_RS0118010 or A3AS_RS0137790 or A3AS_RS0119620 or A3AS_RS0113475 or A3AS_RS0115550 or A3AS_RS0104845 or A3AS_RS0137685 or A3AS_RS0119450 or A3AS_RS0137590 or A3AS_RS0104830 or A3AS_RS0117230 or A3AS_RS0100525 or A3AS_RS0104710 or A3AS_RS0100495 or A3AS_RS0100480 or A3AS_RS0130950 or A3AS_RS0131230 or A3AS_RS0140175 or A3AS_RS0129895 or A3AS_RS0130090 or A3AS_RS0102485 or A3AS_RS0137860 or A3AS_RS44470.
- trans-Dodec-2-enoyl-CoA + H+ + NADH → Dodecanoyl-CoA (n-C12:0CoA) + NAD+ in the cytosol. acyl-CoA dehydrogenase (dodecanoyl-CoA), reversed (EC 1.3.8.7, 1.3.8.8), encoded by A3AS_RS0122710 or A3AS_RS0103490 or A3AS_RS0103495.
- 3-Oxotetradecanoyl-CoA + H+ + NADH ⇌ (S)-3-Hydroxytetradecanoyl-CoA + NAD+ in the cytosol. 3-hydroxyacyl-CoA dehydrogenase (3-oxotetradecanoyl-CoA) (EC 1.1.1.35), encoded by (A3AS_RS0121725 or A3AS_RS0141220 or A3AS_RS0103920 or A3AS_RS0117230 or A3AS_RS0104295) and A3AS_RS0104295.
- (S)-3-Hydroxytetradecanoyl-CoA ⇌ H2O + trans-Tetradec-2-enoyl-CoA in the cytosol. 3-hydroxyacyl-CoA dehydratase (3-hydroxytetradecanoyl-CoA) (EC 4.2.1.17), encoded by A3AS_RS0115550 or A3AS_RS0104830 or A3AS_RS0137590 or A3AS_RS0119450 or A3AS_RS0117230 or A3AS_RS0137685 or A3AS_RS0104845 or A3AS_RS0137790 or A3AS_RS0119620 or A3AS_RS0113475 or A3AS_RS0137830 or A3AS_RS0113145 or A3AS_RS0118010 or A3AS_RS0141220 or A3AS_RS0119640 or A3AS_RS0105860 or A3AS_RS0105845 or A3AS_RS0123940 or A3AS_RS0138775 or A3AS_RS44470 or A3AS_RS0137860 or A3AS_RS0102485 or A3AS_RS0140175 or A3AS_RS0129895 or A3AS_RS0130090 or A3AS_RS0130950 or A3AS_RS0100480 or A3AS_RS0131230 or A3AS_RS0104710 or A3AS_RS0100495 or A3AS_RS0100525.
- H+ + NADH + trans-Tetradec-2-enoyl-CoA → NAD+ + Tetradecanoyl-CoA (n-C14:0CoA) in the cytosol. acyl-CoA dehydrogenase (tetradecanoyl-CoA), reversed (EC 1.3.8.7, 1.3.8.8), encoded by A3AS_RS0122710 or A3AS_RS0103490 or A3AS_RS0103495.
- 3-oxopalmitoyl-CoA(4-) + H+ + NADH ⇌ (S)-3-Hydroxyhexadecanoyl-CoA + NAD+ in the cytosol. 3-hydroxyacyl-CoA dehydrogenase (3-oxohexadecanoyl-CoA) (EC 1.1.1.35), encoded by (A3AS_RS0121725 or A3AS_RS0141220 or A3AS_RS0103920 or A3AS_RS0117230 or A3AS_RS0104295) and A3AS_RS0104295.
- (S)-3-Hydroxyhexadecanoyl-CoA ⇌ H2O + trans-Hexadec-2-enoyl-CoA in the cytosol. 3-hydroxyacyl-CoA dehydratase (3-hydroxyhexadecanoyl-CoA) (EC 4.2.1.17), encoded by A3AS_RS0137790 or A3AS_RS0113475 or A3AS_RS0119620 or A3AS_RS0115550 or A3AS_RS0104845 or A3AS_RS0137685 or A3AS_RS0137590 or A3AS_RS0117230 or A3AS_RS0119450 or A3AS_RS0104830 or A3AS_RS0105845 or A3AS_RS0105860 or A3AS_RS0119640 or A3AS_RS0123940 or A3AS_RS0138775 or A3AS_RS0113145 or A3AS_RS0137830 or A3AS_RS0141220 or A3AS_RS0118010 or A3AS_RS0129895 or A3AS_RS0140175 or A3AS_RS0130090 or A3AS_RS0102485 or A3AS_RS44470 or A3AS_RS0137860 or A3AS_RS0100525 or A3AS_RS0104710 or A3AS_RS0100495 or A3AS_RS0100480 or A3AS_RS0130950 or A3AS_RS0131230.
- H+ + trans-Hexadec-2-enoyl-CoA + NADH → NAD+ + Palmitoyl-CoA (n-C16:0CoA) in the cytosol. acyl-CoA dehydrogenase (hexadecanoyl-CoA), irreversible (EC 1.3.8.7, 1.3.8.8), encoded by A3AS_RS0122710 or A3AS_RS0103495 or A3AS_RS0103490.
- (3S)-3-Hydroxyadipyl-CoA + NAD+ → H+ + NADH + 3-Oxoadipyl-CoA in the cytosol. 3-hydroxyadipyl-CoA dehydrogenase (NADH) (EC 1.1.1.35), encoded by (A3AS_RS0104295 or A3AS_RS0141220 or A3AS_RS0103920 or A3AS_RS0117230 or A3AS_RS0121725) and A3AS_RS0104295.
- Acetyl-ACP + H+ + Malonyl-[acyl-carrier protein] → acyl carrier protein + Acetoacetyl-ACP + CO2 in the cytosol. beta-ketoacyl-ACP synthase (EC 2.3.1.41), encoded by (A3AS_RS0123740 and (A3AS_RS0110600 or A3AS_RS0128675 or A3AS_RS0141705)) or A3AS_RS0142015.
- Acetoacetyl-ACP + H+ + NADPH ⇌ (3R)-3-Hydroxyacyl-[acyl-carrier protein] + NADP+ in the cytosol. 3-oxoacyl-[acyl-carrier-protein] reductase (n-C4:0) (EC 1.1.1.100), encoded by A3AS_RS0139540 or A3AS_RS0100345 or A3AS_RS0131475 or A3AS_RS0131905 or A3AS_RS0110610 or A3AS_RS0118200 or A3AS_RS0127725 or A3AS_RS0101190 or A3AS_RS0118090 or A3AS_RS0131845 or A3AS_RS0103425 or A3AS_RS0137835 or A3AS_RS0130450 or A3AS_RS0102785 or A3AS_RS0102510.
- (3R)-3-Hydroxyacyl-[acyl-carrier protein] → But-2-enoyl-[acyl-carrier protein] + H2O in the cytosol. 3-hydroxyacyl-[acyl-carrier-protein] dehydratase (n-C4:0) (EC 4.2.1.59), no gene assigned.
- But-2-enoyl-[acyl-carrier protein] + H+ + NADH → Butyryl-ACP (n-C4:0ACP) + NAD+ in the cytosol. enoyl-[acyl-carrier-protein] reductase (NADH) (n-C4:0) (EC 1.3.1.9), encoded by A3AS_RS0142010 or A3AS_RS0125835 or A3AS_RS0137530.
- Butyryl-ACP (n-C4:0ACP) + H+ + Malonyl-[acyl-carrier protein] → 3-Oxohexanoyl-[acyl-carrier protein] + acyl carrier protein + CO2 in the cytosol. 3-oxoacyl-[acyl-carrier-protein] synthase (n-C6:0) (EC 2.3.1.41), encoded by ((A3AS_RS0128675 or A3AS_RS0141705 or A3AS_RS0110600) and A3AS_RS0123740) or A3AS_RS0142015.
- 3-Oxohexanoyl-[acyl-carrier protein] + H+ + NADPH ⇌ (R)-3-Hydroxyhexanoyl-[acyl-carrier protein] + NADP+ in the cytosol. 3-oxoacyl-[acyl-carrier-protein] reductase (n-C6:0) (EC 1.1.1.100), encoded by A3AS_RS0130450 or A3AS_RS0102510 or A3AS_RS0102785 or A3AS_RS0103425 or A3AS_RS0137835 or A3AS_RS0118090 or A3AS_RS0131845 or A3AS_RS0118200 or A3AS_RS0127725 or A3AS_RS0101190 or A3AS_RS0110610 or A3AS_RS0131905 or A3AS_RS0131475 or A3AS_RS0100345 or A3AS_RS0139540.
- (R)-3-Hydroxyhexanoyl-[acyl-carrier protein] → H2O + trans-Hex-2-enoyl-[acyl-carrier protein] in the cytosol. 3-hydroxyacyl-[acyl-carrier-protein] dehydratase (n-C6:0) (EC 4.2.1.59), no gene assigned.
- H+ + NADH + trans-Hex-2-enoyl-[acyl-carrier protein] → Hexanoyl-ACP (n-C6:0ACP) + NAD+ in the cytosol. enoyl-[acyl-carrier-protein] reductase (NADH) (n-C6:0) (EC 1.3.1.9), encoded by A3AS_RS0137530 or A3AS_RS0125835 or A3AS_RS0142010.
- H+ + Hexanoyl-ACP (n-C6:0ACP) + Malonyl-[acyl-carrier protein] → 3-Oxooctanoyl-[acyl-carrier protein] + acyl carrier protein + CO2 in the cytosol. 3-oxoacyl-[acyl-carrier-protein] synthase (n-C8:0) (EC 2.3.1.41), encoded by ((A3AS_RS0110600 or A3AS_RS0128675 or A3AS_RS0141705) and A3AS_RS0123740) or A3AS_RS0142015.
- 3-Oxooctanoyl-[acyl-carrier protein] + H+ + NADPH ⇌ (R)-3-Hydroxyoctanoyl-[acyl-carrier protein] + NADP+ in the cytosol. 3-oxoacyl-[acyl-carrier-protein] reductase (n-C8:0) (EC 1.1.1.100), encoded by A3AS_RS0131845 or A3AS_RS0118090 or A3AS_RS0137835 or A3AS_RS0103425 or A3AS_RS0130450 or A3AS_RS0102510 or A3AS_RS0102785 or A3AS_RS0100345 or A3AS_RS0139540 or A3AS_RS0131475 or A3AS_RS0131905 or A3AS_RS0110610 or A3AS_RS0101190 or A3AS_RS0118200 or A3AS_RS0127725.
- (R)-3-Hydroxyoctanoyl-[acyl-carrier protein] → H2O + trans-Oct-2-enoyl-[acyl-carrier protein] in the cytosol. 3-hydroxyacyl-[acyl-carrier-protein] dehydratase (n-C8:0) (EC 4.2.1.59), no gene assigned.
- H+ + NADH + trans-Oct-2-enoyl-[acyl-carrier protein] → NAD+ + Octanoyl-ACP (n-C8:0ACP) in the cytosol. enoyl-[acyl-carrier-protein] reductase (NADH) (n-C8:0) (EC 1.3.1.9), encoded by A3AS_RS0137530 or A3AS_RS0125835 or A3AS_RS0142010.
- H+ + Malonyl-[acyl-carrier protein] + Octanoyl-ACP (n-C8:0ACP) → 3-Oxodecanoyl-[acyl-carrier protein] + acyl carrier protein + CO2 in the cytosol. 3-oxoacyl-[acyl-carrier-protein] synthase (n-C10:0) (EC 2.3.1.41), encoded by (A3AS_RS0123740 and (A3AS_RS0128675 or A3AS_RS0141705 or A3AS_RS0110600)) or A3AS_RS0142015.
- 3-Oxodecanoyl-[acyl-carrier protein] + H+ + NADPH ⇌ (R)-3-Hydroxydecanoyl-[acyl-carrier protein] + NADP+ in the cytosol. 3-oxoacyl-[acyl-carrier-protein] reductase (n-C10:0) (EC 1.1.1.100), encoded by A3AS_RS0131905 or A3AS_RS0131475 or A3AS_RS0110610 or A3AS_RS0139540 or A3AS_RS0100345 or A3AS_RS0101190 or A3AS_RS0118200 or A3AS_RS0127725 or A3AS_RS0137835 or A3AS_RS0103425 or A3AS_RS0131845 or A3AS_RS0118090 or A3AS_RS0130450 or A3AS_RS0102510 or A3AS_RS0102785.
- (R)-3-Hydroxydecanoyl-[acyl-carrier protein] → H2O + trans-Dec-2-enoyl-[acyl-carrier protein] in the cytosol. 3-hydroxyacyl-[acyl-carrier-protein] dehydratase (n-C10:0) (EC 4.2.1.59), no gene assigned.
- H+ + NADH + trans-Dec-2-enoyl-[acyl-carrier protein] → Decanoyl-ACP (n-C10:0ACP) + NAD+ in the cytosol. enoyl-[acyl-carrier-protein] reductase (NADH) (n-C10:0) (EC 1.3.1.9), encoded by A3AS_RS0137530 or A3AS_RS0125835 or A3AS_RS0142010.
- Decanoyl-ACP (n-C10:0ACP) + H+ + Malonyl-[acyl-carrier protein] → 3-Oxododecanoyl-[acyl-carrier protein] + acyl carrier protein + CO2 in the cytosol. 3-oxoacyl-[acyl-carrier-protein] synthase (n-C12:0) (EC 2.3.1.41), encoded by ((A3AS_RS0141705 or A3AS_RS0128675 or A3AS_RS0110600) and A3AS_RS0123740) or A3AS_RS0142015.
- 3-Oxododecanoyl-[acyl-carrier protein] + H+ + NADPH ⇌ (R)-3-Hydroxydodecanoyl-[acyl-carrier protein] + NADP+ in the cytosol. 3-oxoacyl-[acyl-carrier-protein] reductase (n-C12:0) (EC 1.1.1.100), encoded by A3AS_RS0101190 or A3AS_RS0127725 or A3AS_RS0118200 or A3AS_RS0131905 or A3AS_RS0110610 or A3AS_RS0131475 or A3AS_RS0139540 or A3AS_RS0100345 or A3AS_RS0102785 or A3AS_RS0130450 or A3AS_RS0102510 or A3AS_RS0137835 or A3AS_RS0103425 or A3AS_RS0131845 or A3AS_RS0118090.
- (R)-3-Hydroxydodecanoyl-[acyl-carrier protein] → H2O + trans-Dodec-2-enoyl-[acyl-carrier protein] in the cytosol. 3-hydroxyacyl-[acyl-carrier-protein] dehydratase (n-C12:0) (EC 4.2.1.59), no gene assigned.
- H+ + NADH + trans-Dodec-2-enoyl-[acyl-carrier protein] → Dodecanoyl-ACP (n-C12:0ACP) + NAD+ in the cytosol. enoyl-[acyl-carrier-protein] reductase (NADH) (n-C12:0) (EC 1.3.1.9), encoded by A3AS_RS0137530 or A3AS_RS0125835 or A3AS_RS0142010.
- Dodecanoyl-ACP (n-C12:0ACP) + H+ + Malonyl-[acyl-carrier protein] → 3-Oxotetradecanoyl-[acyl-carrier protein] + acyl carrier protein + CO2 in the cytosol. 3-oxoacyl-[acyl-carrier-protein] synthase (n-C14:0) (EC 2.3.1.41), encoded by ((A3AS_RS0128675 or A3AS_RS0141705 or A3AS_RS0110600) and A3AS_RS0123740) or A3AS_RS0142015.
- 3-Oxotetradecanoyl-[acyl-carrier protein] + H+ + NADPH ⇌ (R)-3-Hydroxytetradecanoyl-[acyl-carrier protein] + NADP+ in the cytosol. 3-oxoacyl-[acyl-carrier-protein] reductase (n-C14:0) (EC 1.1.1.100), encoded by A3AS_RS0131845 or A3AS_RS0118090 or A3AS_RS0137835 or A3AS_RS0103425 or A3AS_RS0102785 or A3AS_RS0130450 or A3AS_RS0102510 or A3AS_RS0139540 or A3AS_RS0100345 or A3AS_RS0131905 or A3AS_RS0131475 or A3AS_RS0110610 or A3AS_RS0101190 or A3AS_RS0127725 or A3AS_RS0118200.
- (R)-3-Hydroxytetradecanoyl-[acyl-carrier protein] → H2O + trans-Tetradec-2-enoyl-[acyl-carrier protein] in the cytosol. 3-hydroxyacyl-[acyl-carrier-protein] dehydratase (n-C14:0) (EC 4.2.1.59), no gene assigned.
- H+ + NADH + trans-Tetradec-2-enoyl-[acyl-carrier protein] → Myristoyl-ACP (n-C14:0ACP) + NAD+ in the cytosol. enoyl-[acyl-carrier-protein] reductase (NADH) (n-C14:0) (EC 1.3.1.9), encoded by A3AS_RS0125835 or A3AS_RS0142010 or A3AS_RS0137530.
- H+ + Malonyl-[acyl-carrier protein] + Myristoyl-ACP (n-C14:0ACP) → 3-Oxohexadecanoyl-[acyl-carrier protein] + acyl carrier protein + CO2 in the cytosol. 3-oxoacyl-[acyl-carrier-protein] synthase (n-C16:0) (EC 2.3.1.41), encoded by ((A3AS_RS0128675 or A3AS_RS0141705 or A3AS_RS0110600) and A3AS_RS0123740) or A3AS_RS0142015.
- 3-Oxohexadecanoyl-[acyl-carrier protein] + H+ + NADPH ⇌ R-3-hydroxypalmitoyl-[acyl-carrier protein] + NADP+ in the cytosol. 3-oxoacyl-[acyl-carrier-protein] reductase (n-C16:0) (EC 1.1.1.100), encoded by A3AS_RS0103425 or A3AS_RS0137835 or A3AS_RS0118090 or A3AS_RS0131845 or A3AS_RS0130450 or A3AS_RS0102510 or A3AS_RS0102785 or A3AS_RS0131905 or A3AS_RS0110610 or A3AS_RS0131475 or A3AS_RS0139540 or A3AS_RS0100345 or A3AS_RS0127725 or A3AS_RS0118200 or A3AS_RS0101190.
- H+ + NADPH + trans-Tetradec-2-enoyl-[acyl-carrier protein] → Myristoyl-ACP (n-C14:0ACP) + NADP+ in the cytosol. enoyl-[acyl-carrier-protein] reductase (NADPH) (n-C14:0) (EC 1.3.1.10), encoded by A3AS_RS0106050 or A3AS_RS0100910.
- H+ + NADPH + trans-Dodec-2-enoyl-[acyl-carrier protein] → Dodecanoyl-ACP (n-C12:0ACP) + NADP+ in the cytosol. enoyl-[acyl-carrier-protein] reductase (NADPH) (n-C12:0) (EC 1.3.1.10), encoded by A3AS_RS0100910 or A3AS_RS0106050.
- H+ + NADPH + trans-Dec-2-enoyl-[acyl-carrier protein] → Decanoyl-ACP (n-C10:0ACP) + NADP+ in the cytosol. enoyl-[acyl-carrier-protein] reductase (NADPH) (n-C10:0) (EC 1.3.1.10), encoded by A3AS_RS0100910 or A3AS_RS0106050.
- H+ + NADPH + trans-Oct-2-enoyl-[acyl-carrier protein] → NADP+ + Octanoyl-ACP (n-C8:0ACP) in the cytosol. enoyl-[acyl-carrier-protein] reductase (NADPH) (n-C8:0) (EC 1.3.1.10), encoded by A3AS_RS0100910 or A3AS_RS0106050.
- H+ + NADPH + trans-Hex-2-enoyl-[acyl-carrier protein] → Hexanoyl-ACP (n-C6:0ACP) + NADP+ in the cytosol. enoyl-[acyl-carrier-protein] reductase (NADPH) (n-C6:0) (EC 1.3.1.10), encoded by A3AS_RS0106050 or A3AS_RS0100910.
- But-2-enoyl-[acyl-carrier protein] + H+ + NADPH → Butyryl-ACP (n-C4:0ACP) + NADP+ in the cytosol. enoyl-[acyl-carrier-protein] reductase (NADPH) (n-C4:0) (EC 1.3.1.10), encoded by A3AS_RS0100910 or A3AS_RS0106050.